L-alanine degradation via transaminase pathway in Ramazzottius varieornatus

Class: Amino-acid degradation. Proteins placed by automatic annotation (unreviewed entries).

Sub-pathway: pyruvate from L-alanine
Step 1 of 1: alanine transaminase (EC 2.6.1.2). Genes: RvY_07161 (RvY_07161-2, A0A1D1V683), RvY_07161 (RvY_07161-1, A0A1D1V9P3)
  L-alanine + 2-oxoglutarate = pyruvate + L-glutamate [RHEA:19453]
